A KEGG organism pathway
Organism: Vibrio atlanticus (Prokaryotes > Bacteria > other Gammaproteobacteria > Vibrio)
Derived from the reference map by orthology, which does not show that the pathway is active here.

[Reaction sequence 1]
(1) L-Glutamate => N-Acetyl-L-glutamate. Acetyl-CoA + L-Glutamate <=> CoA + N-Acetyl-L-glutamate (R00259, EC 2.3.1.1). Catalysed by argininosuccinate lyase / amino-acid N-acetyltransferase: VS_2885; amino-acid N-acetyltransferase: VS_0678; N-acetylglutamate synthase: VS_1588.
(2) N-Acetyl-L-glutamate => N-Acetyl-L-glutamate 5-phosphate. ATP + N-Acetyl-L-glutamate <=> ADP + N-Acetyl-L-glutamate 5-phosphate (R02649, EC 2.7.2.8). Catalysed by acetylglutamate kinase: VS_2887.
(3) N-Acetyl-L-glutamate 5-phosphate => N-Acetyl-L-glutamate 5-semialdehyde. N-Acetyl-L-glutamate 5-semialdehyde + Orthophosphate + NADP+ <=> N-Acetyl-L-glutamate 5-phosphate + NADPH + H+ (R03443, EC 1.2.1.38). Catalysed by N-acetyl-gamma-glutamyl-phosphate reductase: VS_2888.
(4) N-Acetyl-L-glutamate 5-semialdehyde => N-Acetylornithine. N-Acetylornithine + 2-Oxoglutarate <=> N-Acetyl-L-glutamate 5-semialdehyde + L-Glutamate (R02283, EC 2.6.1.11). Catalysed by acetylornithine/N-succinyldiaminopimelate aminotransferase: VS_2861.
(5) N-Acetylornithine => L-Ornithine. N-Acetylornithine + H2O <=> Acetate + L-Ornithine (R00669, EC 3.5.1.16). Catalysed by acetylornithine deacetylase: VS_2889.

[Reaction sequence 2]
(1) Carbamoyl phosphate + L-Ornithine => L-Citrulline. Carbamoyl phosphate + L-Ornithine <=> Orthophosphate + L-Citrulline (R01398, EC 2.1.3.3). Catalysed by ornithine carbamoyltransferase: VS_2739, VS_2926.
(2) L-Citrulline + L-Aspartate => N-(L-Arginino)succinate. ATP + L-Citrulline + L-Aspartate <=> AMP + Diphosphate + N-(L-Arginino)succinate (R01954, EC 6.3.4.5). Catalysed by argininosuccinate synthase: VS_2886.
(3) N-(L-Arginino)succinate => L-Arginine + Fumarate. N-(L-Arginino)succinate <=> Fumarate + L-Arginine (R01086, EC 4.3.2.1). Catalysed by argininosuccinate lyase / amino-acid N-acetyltransferase: VS_2885.

[Reaction sequence 3 (genes listed for only part of it)]
(1) Ammonia => L-Glutamine. ATP + L-Glutamate + Ammonia <=> ADP + Orthophosphate + L-Glutamine (R00253, EC 6.3.1.2). Catalysed by glutamine synthetase: VS_0121.
(2) L-Glutamine => Carbamoyl phosphate. 2 ATP + L-Glutamine + HCO3- + H2O <=> 2 ADP + Orthophosphate + L-Glutamate + Carbamoyl phosphate (R00575, EC 6.3.5.5). Catalysed by carbamoyl-phosphate synthase large subunit: VS_0462; carbamoyl-phosphate synthase small subunit: VS_0461.
(3) Carbamoyl phosphate => L-Citrulline. Reaction R01398 (VS_2739, VS_2926), as in step 1 of reaction sequence 2.
(4) L-Citrulline => N-(L-Arginino)succinate. Reaction R01954 (VS_2886), as in step 2 of reaction sequence 2.
(5) N-(L-Arginino)succinate => L-Arginine. Reaction R01086 (VS_2885), as in step 3 of reaction sequence 2.
(6) L-Arginine => CO2 + Ammonia. Reaction R13308. No gene is listed for this step.

[Further reactions]
- N-Acetyl-L-citrulline => L-Citrulline. N-Acetyl-L-citrulline + H2O <=> Acetate + L-Citrulline (R09107, EC 3.5.1.16). Catalysed by acetylornithine deacetylase: VS_2889.
- L-Glutamate <=> Ammonia. L-Glutamate + NAD+ + H2O <=> 2-Oxoglutarate + Ammonia + NADH + H+ (R00243, EC 1.4.1.2). Catalysed by glutamate dehydrogenase: VS_1421.
- Ammonia <=> Carbamoyl phosphate. ATP + Ammonia + HCO3- <=> ADP + Carbamoyl phosphate + H2O (R00150, EC 2.7.2.2). Catalysed by carbamate kinase: VS_2925, VS_II1517.
- L-Arginine <=> L-Citrulline. L-Arginine + H2O <=> L-Citrulline + Ammonia (R00552, EC 3.5.3.6). Catalysed by arginine deiminase: VS_2738, VS_2924.
- L-Glutamine => Ammonia. L-Glutamine + H2O <=> L-Glutamate + Ammonia (R00256, EC 3.5.1.2, 6.3.5.5). Catalysed by glutaminase: VS_2690; carbamoyl-phosphate synthase large subunit: VS_0462; carbamoyl-phosphate synthase small subunit: VS_0461.
- 2-Oxoglutarate => L-Glutamate. L-Alanine + 2-Oxoglutarate <=> Pyruvate + L-Glutamate (R00258, EC 2.6.1.2). Catalysed by alanine-synthesizing transaminase: VS_2193.
- 2-Oxoglutarate => L-Glutamate. L-Aspartate + 2-Oxoglutarate <=> Oxaloacetate + L-Glutamate (R00355, EC 2.6.1.1). Catalysed by aspartate aminotransferase: VS_II0715.

[Compounds on the reference map, across all species]
CO2; Ammonia; L-Glutamate; 2-Oxoglutarate; L-Aspartate; L-Arginine; L-Glutamine; L-Ornithine; Urea; Fumarate; Carbamoyl phosphate; L-Citrulline; N-Acetylornithine; N-Acetyl-L-glutamate; Urea-1-carboxylate; N-Acetyl-L-glutamate 5-semialdehyde; N-(L-Arginino)succinate; N-Acetyl-L-glutamate 5-phosphate; N-Acetyl-L-citrulline; LysW-L-glutamate; LysW-L-glutamyl 5-phosphate; LysW-L-glutamate 5-semialdehyde; LysW-L-ornithine

Name of this pathway: Arginine biosynthesis - Vibrio atlanticus
KEGG pathway vsp00220
Class: Metabolism > Amino acid metabolism

[Modules complete in this genome]
- Ornithine biosynthesis, glutamate => ornithine (M00028)
- Arginine biosynthesis, ornithine => arginine (M00844)

[Related pathways]
- Citrate cycle (TCA cycle); Pyrimidine metabolism; Alanine, aspartate and glutamate metabolism; Arginine and proline metabolism; D-Amino acid metabolism; Nitrogen metabolism
